Organism: Mycobacterium simiae. Proteins placed by automatic annotation (unreviewed entries).

Sub-pathway: 2-hydroxy-3-oxobutyl phosphate from D-ribulose 5-phosphate
Step 1 of 1: 3,4-dihydroxy-2-butanone-4-phosphate synthase (EC 4.1.99.12). Genes: B5M45_17570 (A0A1X0Y162)
  D-ribulose 5-phosphate = (2S)-2-hydroxy-3-oxobutyl phosphate + formate + H(+) [RHEA:18457]
Step 1 of 1: 3,4-dihydroxy-2-butanone-4-phosphate synthase (EC 4.1.99.12); GTP cyclohydrolase II (EC 3.5.4.25). Genes: ribBA (B5M45_20960, A0A1X0XYM6), ribBA (F0Q45_20170, A0A5B1BJF0)
  D-ribulose 5-phosphate = (2S)-2-hydroxy-3-oxobutyl phosphate + formate + H(+) [RHEA:18457]
  GTP + 4 H2O = 2,5-diamino-6-hydroxy-4-(5-phosphoribosylamino)-pyrimidine + formate + 2 phosphate + 3 H(+) [RHEA:23704]

Sub-pathway: 5-amino-6-(D-ribitylamino)uracil from GTP
Step 2 of 4: diaminohydroxyphosphoribosylaminopyrimidine deaminase (EC 3.5.4.26); 5-amino-6-(5-phosphoribosylamino)uracil reductase (EC 1.1.1.193). Genes: B5M45_20990 (A0A1X0XZ60), ribD (F0Q45_20190, A0A5B1BM25)
  2,5-diamino-6-hydroxy-4-(5-phosphoribosylamino)-pyrimidine + H2O + H(+) = 5-amino-6-(5-phospho-D-ribosylamino)uracil + NH4(+) [RHEA:21868]
  5-amino-6-(5-phospho-D-ribitylamino)uracil + NADP(+) = 5-amino-6-(5-phospho-D-ribosylamino)uracil + NADPH + H(+) [RHEA:17845]

Sub-pathway: riboflavin from 2-hydroxy-3-oxobutyl phosphate and 5-amino-6-(D-ribitylamino)uracil
Step 1 of 2: 6,7-dimethyl-8-ribityllumazine synthase (EC 2.5.1.78). Genes: ribH (B5M45_20955, A0A1X0XYP1), ribH (F0Q45_20165, A0A5B1BKW0)
  (2S)-2-hydroxy-3-oxobutyl phosphate + 5-amino-6-(D-ribitylamino)uracil = 6,7-dimethyl-8-(1-D-ribityl)lumazine + phosphate + 2 H2O + H(+) [RHEA:26152]

Pathway: riboflavin biosynthesis (cofactor biosynthesis) in Mycobacterium simiae.
